Organism: Calamus simplicifolius
Source: MapMan bin assignment (PLAZA 5.0)

Prospindle assembly factor (9):
CALSI_Maker00005071, CALSI_Maker00016615, CALSI_Maker00021472, CALSI_Maker00024024, CALSI_Maker00024026, CALSI_Maker00024052, CALSI_Maker00024522, CALSI_Maker00033974, CALSI_Maker00037275

Centromere assembly maintenance (3):
CALSI_Maker00001074 CALSI_Maker00015062 CALSI_Maker00049171

Kinetochore proteins (13):
CALSI_Maker00001884, CALSI_Maker00010476, CALSI_Maker00011723, CALSI_Maker00018999, CALSI_Maker00019000, CALSI_Maker00024853, CALSI_Maker00025452, CALSI_Maker00025488, CALSI_Maker00030688, CALSI_Maker00030702, CALSI_Maker00035806, CALSI_Maker00036559, CALSI_Maker00051046

Microtubule destabilizing motor protein (10):
CALSI_Maker00021923, CALSI_Maker00026846, CALSI_Maker00027613, CALSI_Maker00028910, CALSI_Maker00032308, CALSI_Maker00033058, CALSI_Maker00034865, CALSI_Maker00040294, CALSI_Maker00042011, CALSI_Maker00046558

MapMan bin: Cell cycle organisation > mitosis and meiosis > chromosome segregation
Identifier: 13.3.2
Parent bin: Cell cycle organisation > mitosis and meiosis
Child terms with annotated genes: Cell cycle organisation > mitosis and meiosis > chromosome segregation > prospindle assembly factor (TPX2) (9); Cell cycle organisation > mitosis and meiosis > chromosome segregation > centromere assembly and maintenance (3); Cell cycle organisation > mitosis and meiosis > chromosome segregation > kinetochore proteins (13); Cell cycle organisation > mitosis and meiosis > chromosome segregation > microtubule destabilizing motor protein (Kinesin-13) (10)
